Organism: Coffea canephora
Source: PlantRegMap
Method: promoter scan with the factor's binding motif, no further support

Genes with the motif in their promoter (2053):
Cc00_g00160, Cc00_g00190, Cc00_g00260, Cc00_g00280, Cc00_g00460, Cc00_g00530, Cc00_g00570, Cc00_g00590, Cc00_g00600, Cc00_g00740, Cc00_g00750, Cc00_g00900, Cc00_g00920, Cc00_g00930, Cc00_g01000, Cc00_g01160, Cc00_g01450, Cc00_g01500, Cc00_g01570, Cc00_g01780, Cc00_g01820, Cc00_g01850, Cc00_g01860, Cc00_g01980, Cc00_g02010,
Cc00_g02290, Cc00_g02330, Cc00_g02460, Cc00_g02500, Cc00_g03050, Cc00_g04250, Cc00_g04570, Cc00_g04580, Cc00_g04750, Cc00_g04810, Cc00_g04870, Cc00_g04990, Cc00_g05340, Cc00_g05350, Cc00_g05380, Cc00_g05860, Cc00_g06400, Cc00_g06430, Cc00_g06450, Cc00_g06460, Cc00_g06710, Cc00_g06720, Cc00_g06740, Cc00_g07590, Cc00_g08000,
Cc00_g08750, Cc00_g08840, Cc00_g08910, Cc00_g08930, Cc00_g08950, Cc00_g09090, Cc00_g09110, Cc00_g09210, Cc00_g09290, Cc00_g09390, Cc00_g09420, Cc00_g09480, Cc00_g09510, Cc00_g09650, Cc00_g09960, Cc00_g10200, Cc00_g10470, Cc00_g10500, Cc00_g10610, Cc00_g10620, Cc00_g10630, Cc00_g10690, Cc00_g10810, Cc00_g10820, Cc00_g10940,
Cc00_g10960, Cc00_g11160, Cc00_g11510, Cc00_g12280, Cc00_g12340, Cc00_g12430, Cc00_g12440, Cc00_g13030, Cc00_g13200, Cc00_g13700, Cc00_g13720, Cc00_g13760, Cc00_g13790, Cc00_g13850, Cc00_g14230, Cc00_g14690, Cc00_g14890, Cc00_g14950, Cc00_g15180, Cc00_g15210, Cc00_g15290, Cc00_g15990, Cc00_g16010, Cc00_g16320, Cc00_g16340,
Cc00_g16450, Cc00_g16630, Cc00_g16860, Cc00_g17040, Cc00_g17050, Cc00_g17580, Cc00_g17670, Cc00_g18090, Cc00_g18130, Cc00_g18160, Cc00_g18370, Cc00_g18380, Cc00_g18800, Cc00_g19020, Cc00_g19150, Cc00_g19600, Cc00_g19810, Cc00_g19950, Cc00_g20010, Cc00_g20060, Cc00_g20370, Cc00_g20390, Cc00_g20480, Cc00_g20680, Cc00_g21050,
Cc00_g21380, Cc00_g21460, Cc00_g21780, Cc00_g21940, Cc00_g21950, Cc00_g21980, Cc00_g22160, Cc00_g22190, Cc00_g22650, Cc00_g23450, Cc00_g23530, Cc00_g23540, Cc00_g23640, Cc00_g23720, Cc00_g23890, Cc00_g24020, Cc00_g24120, Cc00_g24180, Cc00_g24340, Cc00_g24650, Cc00_g24750, Cc00_g24760, Cc00_g24770, Cc00_g24800, Cc00_g24850,
Cc00_g25020, Cc00_g25040, Cc00_g25230, Cc00_g25350, Cc00_g25520, Cc00_g25670, Cc00_g25870, Cc00_g25900, Cc00_g26010, Cc00_g26030, Cc00_g26160, Cc00_g26180, Cc00_g26620, Cc00_g26750, Cc00_g26860, Cc00_g27050, Cc00_g27110, Cc00_g27500, Cc00_g27510, Cc00_g27820, Cc00_g27900, Cc00_g27990, Cc00_g28140, Cc00_g28220, Cc00_g28270,
Cc00_g28400, Cc00_g28410, Cc00_g28420, Cc00_g28460, Cc00_g29160, Cc00_g29170, Cc00_g29310, Cc00_g29650, Cc00_g29750, Cc00_g29990, Cc00_g30060, Cc00_g30180, Cc00_g30210, Cc00_g30630, Cc00_g30650, Cc00_g30810, Cc00_g30870, Cc00_g31230, Cc00_g31390, Cc00_g31440, Cc00_g31630, Cc00_g31890, Cc00_g31900, Cc00_g32000, Cc00_g32130,
Cc00_g32240, Cc00_g32530, Cc00_g32950, Cc00_g33450, Cc00_g33600, Cc00_g33760, Cc00_g33770, Cc00_g33800, Cc00_g33950, Cc00_g34160, Cc00_g34230, Cc00_g34430, Cc00_g34480, Cc00_g35040, Cc00_g35190, Cc00_g35320, Cc00_g35450, Cc00_g35520, Cc00_g35530, Cc00_g35810, Cc00_g35870, Cc00_g35940, Cc01_g00020, Cc01_g00060, Cc01_g00330,
Cc01_g00800, Cc01_g01000, Cc01_g01190, Cc01_g01680, Cc01_g01870, Cc01_g02050, Cc01_g02120, Cc01_g02410, Cc01_g02510, Cc01_g02560, Cc01_g02620, Cc01_g02640, Cc01_g03070, Cc01_g03200, Cc01_g03210, Cc01_g03230, Cc01_g03260, Cc01_g03320, Cc01_g03380, Cc01_g03410, Cc01_g03520, Cc01_g03810, Cc01_g03820, Cc01_g03840, Cc01_g04190,
Cc01_g04420, Cc01_g04530, Cc01_g04810, Cc01_g05280, Cc01_g05310, Cc01_g05380, Cc01_g05440, Cc01_g05640, Cc01_g05770, Cc01_g05980, Cc01_g06090, Cc01_g06110, Cc01_g06120, Cc01_g06160, Cc01_g06200, Cc01_g06400, Cc01_g06470, Cc01_g06520, Cc01_g06590, Cc01_g06610, Cc01_g06920, Cc01_g07320, Cc01_g07410, Cc01_g07600, Cc01_g07840,
Cc01_g08160, Cc01_g08170, Cc01_g08530, Cc01_g08570, Cc01_g08580, Cc01_g08790, Cc01_g09020, Cc01_g09050, Cc01_g09080, Cc01_g09090, Cc01_g09110, Cc01_g09340, Cc01_g09460, Cc01_g09550, Cc01_g09630, Cc01_g09650, Cc01_g09670, Cc01_g09790, Cc01_g09960, Cc01_g09980, Cc01_g10000, Cc01_g10030, Cc01_g10190, Cc01_g10380, Cc01_g10520,
Cc01_g11220, Cc01_g11250, Cc01_g11270, Cc01_g11280, Cc01_g11380, Cc01_g11540, Cc01_g11640, Cc01_g11940, Cc01_g12020, Cc01_g12330, Cc01_g12540, Cc01_g12550, Cc01_g12590, Cc01_g12620, Cc01_g12640, Cc01_g12740, Cc01_g12800, Cc01_g12890, Cc01_g12950, Cc01_g13030, Cc01_g13170, Cc01_g13250, Cc01_g13290, Cc01_g13360, Cc01_g13440,
Cc01_g13720, Cc01_g13910, Cc01_g13960, Cc01_g14130, Cc01_g14200, Cc01_g14280, Cc01_g14300, Cc01_g14320, Cc01_g14430, Cc01_g14440, Cc01_g14700, Cc01_g14730, Cc01_g14770, Cc01_g14820, Cc01_g14890, Cc01_g15960, Cc01_g16030, Cc01_g16060, Cc01_g16100, Cc01_g16130, Cc01_g16160, Cc01_g16430, Cc01_g16450, Cc01_g16550, Cc01_g16560,
Cc01_g16620, Cc01_g16690, Cc01_g16710, Cc01_g16920, Cc01_g16960, Cc01_g16970, Cc01_g17040, Cc01_g17150, Cc01_g17220, Cc01_g17320, Cc01_g17360, Cc01_g17430, Cc01_g17580, Cc01_g17610, Cc01_g17700, Cc01_g17790, Cc01_g18480, Cc01_g18750, Cc01_g18810, Cc01_g18840, Cc01_g18900, Cc01_g19110, Cc01_g19130, Cc01_g19180, Cc01_g19360,
Cc01_g19380, Cc01_g19880, Cc01_g20000, Cc01_g20060, Cc01_g20320, Cc01_g20360, Cc01_g20560, Cc01_g20670, Cc01_g20680, Cc01_g20860, Cc01_g20950, Cc01_g21100, Cc01_g21130, Cc01_g21160, Cc01_g21210, Cc01_g21230, Cc01_g21250, Cc01_g21280, Cc01_g21350, Cc01_g21360, Cc01_g21380, Cc01_g21490, Cc01_g21590, Cc01_g21610, Cc01_g21660,
Cc01_g21820, Cc01_g21880, Cc01_g21890, Cc02_g00010, Cc02_g00030, Cc02_g00150, Cc02_g00260, Cc02_g00310, Cc02_g00510, Cc02_g00640, Cc02_g00650, Cc02_g00760, Cc02_g00800, Cc02_g00840, Cc02_g00860, Cc02_g00970, Cc02_g01030, Cc02_g01130, Cc02_g01240, Cc02_g01250, Cc02_g01300, Cc02_g01800, Cc02_g01930, Cc02_g01950, Cc02_g02020,
Cc02_g02030, Cc02_g02060, Cc02_g02360, Cc02_g02370, Cc02_g02390, Cc02_g02500, Cc02_g02800, Cc02_g02860, Cc02_g02960, Cc02_g03100, Cc02_g03230, Cc02_g03290, Cc02_g03300, Cc02_g03380, Cc02_g03390, Cc02_g03500, Cc02_g03640, Cc02_g03680, Cc02_g03710, Cc02_g03740, Cc02_g03760, Cc02_g04050, Cc02_g04160, Cc02_g04210, Cc02_g04420,
Cc02_g04430, Cc02_g04560, Cc02_g04760, Cc02_g04770, Cc02_g04780, Cc02_g05160, Cc02_g05170, Cc02_g05180, Cc02_g05200, Cc02_g05260, Cc02_g05320, Cc02_g05530, Cc02_g05540, Cc02_g05560, Cc02_g05650, Cc02_g06030, Cc02_g06040, Cc02_g06100, Cc02_g06430, Cc02_g06450, Cc02_g06460, Cc02_g06540, Cc02_g06780, Cc02_g06800, Cc02_g06820,
Cc02_g06830, Cc02_g06840, Cc02_g06880, Cc02_g06920, Cc02_g06930, Cc02_g06980, Cc02_g07000, Cc02_g07050, Cc02_g07340, Cc02_g07570, Cc02_g07740, Cc02_g07860, Cc02_g07890, Cc02_g07900, Cc02_g07950, Cc02_g07970, Cc02_g08390, Cc02_g08440, Cc02_g08480, Cc02_g08630, Cc02_g08660, Cc02_g08670, Cc02_g08690, Cc02_g09160, Cc02_g09220,
Cc02_g09260, Cc02_g09310, Cc02_g09340, Cc02_g09620, Cc02_g09690, Cc02_g09930, Cc02_g10130, Cc02_g10170, Cc02_g10190, Cc02_g10230, Cc02_g10240, Cc02_g10280, Cc02_g10680, Cc02_g10700, Cc02_g10760, Cc02_g10870, Cc02_g10900, Cc02_g11180, Cc02_g11190, Cc02_g11230, Cc02_g11410, Cc02_g11710, Cc02_g12190, Cc02_g12290, Cc02_g12630,
Cc02_g12710, Cc02_g12820, Cc02_g13040, Cc02_g13100, Cc02_g13290, Cc02_g13300, Cc02_g13440, Cc02_g13470, Cc02_g13510, Cc02_g13520, Cc02_g13580, Cc02_g13620, Cc02_g13650, Cc02_g13700, Cc02_g13770, Cc02_g13830, Cc02_g13990, Cc02_g14070, Cc02_g14310, Cc02_g14640, Cc02_g14940, Cc02_g15040, Cc02_g15130, Cc02_g15480, Cc02_g15490,
Cc02_g15810, Cc02_g16020, Cc02_g16100, Cc02_g16250, Cc02_g16320, Cc02_g16350, Cc02_g16440, Cc02_g16490, Cc02_g16500, Cc02_g16550, Cc02_g16570, Cc02_g16810, Cc02_g16940, Cc02_g16990, Cc02_g17200, Cc02_g17270, Cc02_g17330, Cc02_g17590, Cc02_g17660, Cc02_g17680, Cc02_g17710, Cc02_g17860, Cc02_g17880, Cc02_g18000, Cc02_g18060,
Cc02_g18170, Cc02_g18240, Cc02_g18290, Cc02_g18310, Cc02_g18350, Cc02_g18510, Cc02_g18550, Cc02_g18660, Cc02_g18830, Cc02_g18840, Cc02_g19000, Cc02_g19020, Cc02_g19030, Cc02_g19040, Cc02_g19050, Cc02_g19060, Cc02_g19090, Cc02_g19250, Cc02_g19270, Cc02_g19480, Cc02_g19540, Cc02_g19980, Cc02_g19990, Cc02_g20070, Cc02_g20120,
Cc02_g20140, Cc02_g20620, Cc02_g20640, Cc02_g20660, Cc02_g20770, Cc02_g21120, Cc02_g21180, Cc02_g21370, Cc02_g21430, Cc02_g21570, Cc02_g21650, Cc02_g21700, Cc02_g21800, Cc02_g21990, Cc02_g22080, Cc02_g22140, Cc02_g22160, Cc02_g22230, Cc02_g22260, Cc02_g22270, Cc02_g22450, Cc02_g22620, Cc02_g22680, Cc02_g22690, Cc02_g23020,
Cc02_g23080, Cc02_g23220, Cc02_g23470, Cc02_g23540, Cc02_g23560, Cc02_g23700, Cc02_g23720, Cc02_g23760, Cc02_g24030, Cc02_g24060, Cc02_g24190, Cc02_g24230, Cc02_g24260, Cc02_g24280, Cc02_g24360, Cc02_g24370, Cc02_g24460, Cc02_g24530, Cc02_g24600, Cc02_g24710, Cc02_g24760, Cc02_g25140, Cc02_g25290, Cc02_g25370, Cc02_g25390,
Cc02_g25510, Cc02_g25560, Cc02_g25580, Cc02_g25590, Cc02_g25870, Cc02_g25880, Cc02_g25990, Cc02_g26180, Cc02_g26290, Cc02_g26560, Cc02_g26570, Cc02_g26890, Cc02_g27010, Cc02_g27070, Cc02_g27080, Cc02_g27530, Cc02_g27580, Cc02_g27730, Cc02_g27960, Cc02_g28020, Cc02_g28280, Cc02_g28460, Cc02_g28700, Cc02_g28760, Cc02_g29160,
Cc02_g29350, Cc02_g29640, Cc02_g29660, Cc02_g30350, Cc02_g30430, Cc02_g30630, Cc02_g30650, Cc02_g30710, Cc02_g30850, Cc02_g30920, Cc02_g31000, Cc02_g31010, Cc02_g31150, Cc02_g31280, Cc02_g31290, Cc02_g31330, Cc02_g31380, Cc02_g31480, Cc02_g31750, Cc02_g32190, Cc02_g32240, Cc02_g32330, Cc02_g32430, Cc02_g33210, Cc02_g33300,
Cc02_g33530, Cc02_g33810, Cc02_g33870, Cc02_g34080, Cc02_g34310, Cc02_g34380, Cc02_g34450, Cc02_g34510, Cc02_g34530, Cc02_g34570, Cc02_g34690, Cc02_g34780, Cc02_g34800, Cc02_g34840, Cc02_g34860, Cc02_g34890, Cc02_g34900, Cc02_g35000, Cc02_g35130, Cc02_g35520, Cc02_g35920, Cc02_g36340, Cc02_g36380, Cc02_g36590, Cc02_g36640,
Cc02_g36680, Cc02_g36960, Cc02_g37020, Cc02_g37070, Cc02_g37480, Cc02_g37500, Cc02_g37620, Cc02_g37630, Cc02_g37690, Cc02_g37750, Cc02_g37800, Cc02_g37830, Cc02_g38030, Cc02_g38240, Cc02_g38350, Cc02_g38400, Cc02_g38430, Cc02_g38480, Cc02_g38540, Cc02_g38560, Cc02_g38570, Cc02_g38670, Cc02_g39030, Cc02_g39390, Cc02_g39680,
Cc02_g39800, Cc02_g39820, Cc02_g39890, Cc02_g39930, Cc02_g39990, Cc03_g00030, Cc03_g00040, Cc03_g00050, Cc03_g00080, Cc03_g00150, Cc03_g00160, Cc03_g00260, Cc03_g00280, Cc03_g00290, Cc03_g00320, Cc03_g00340, Cc03_g00380, Cc03_g00460, Cc03_g00470, Cc03_g00600, Cc03_g00610, Cc03_g00780, Cc03_g01030, Cc03_g01380, Cc03_g01400,
Cc03_g01430, Cc03_g01650, Cc03_g01740, Cc03_g01930, Cc03_g02040, Cc03_g02070, Cc03_g02130, Cc03_g02150, Cc03_g02160, Cc03_g02190, Cc03_g02210, Cc03_g02410, Cc03_g02520, Cc03_g02720, Cc03_g02750, Cc03_g03150, Cc03_g03360, Cc03_g03380, Cc03_g03450, Cc03_g03580, Cc03_g04090, Cc03_g04250, Cc03_g04360, Cc03_g04380, Cc03_g04590,
Cc03_g04650, Cc03_g04780, Cc03_g05000, Cc03_g05100, Cc03_g05200, Cc03_g05790, Cc03_g06400, Cc03_g06410, Cc03_g06580, Cc03_g06740, Cc03_g06840, Cc03_g06870, Cc03_g07090, Cc03_g07210, Cc03_g07220, Cc03_g07270, Cc03_g07280, Cc03_g07440, Cc03_g07650, Cc03_g07690, Cc03_g07810, Cc03_g07860, Cc03_g08010, Cc03_g08030, Cc03_g08080,
Cc03_g08290, Cc03_g08380, Cc03_g08490, Cc03_g08960, Cc03_g09140, Cc03_g09170, Cc03_g09180, Cc03_g09230, Cc03_g09610, Cc03_g09680, Cc03_g09870, Cc03_g09930, Cc03_g09960, Cc03_g10020, Cc03_g10050, Cc03_g10150, Cc03_g10460, Cc03_g10550, Cc03_g10710, Cc03_g10720, Cc03_g10910, Cc03_g11050, Cc03_g11090, Cc03_g11110, Cc03_g11390,
Cc03_g11500, Cc03_g11690, Cc03_g11750, Cc03_g11910, Cc03_g12200, Cc03_g12290, Cc03_g12440, Cc03_g12570, Cc03_g12640, Cc03_g12850, Cc03_g13370, Cc03_g13390, Cc03_g13650, Cc03_g13750, Cc03_g13950, Cc03_g14310, Cc03_g14410, Cc03_g14610, Cc03_g14800, Cc03_g15220, Cc03_g15340, Cc03_g15580, Cc03_g15620, Cc03_g16200, Cc03_g16220,
Cc04_g00040, Cc04_g00050, Cc04_g00090, Cc04_g00130, Cc04_g00170, Cc04_g00270, Cc04_g00330, Cc04_g00460, Cc04_g00480, Cc04_g00710, Cc04_g00720, Cc04_g01150, Cc04_g01280, Cc04_g01460, Cc04_g01530, Cc04_g01570, Cc04_g01630, Cc04_g01720, Cc04_g01880, Cc04_g01900, Cc04_g02180, Cc04_g02410, Cc04_g02630, Cc04_g02860, Cc04_g02880,
Cc04_g03440, Cc04_g03720, Cc04_g03760, Cc04_g04030, Cc04_g04220, Cc04_g04360, Cc04_g04410, Cc04_g04490, Cc04_g04500, Cc04_g04740, Cc04_g04840, Cc04_g05550, Cc04_g05560, Cc04_g05680, Cc04_g05820, Cc04_g05970, Cc04_g06030, Cc04_g06270, Cc04_g06710, Cc04_g06880, Cc04_g07340, Cc04_g07350, Cc04_g07470, Cc04_g07630, Cc04_g07710,
Cc04_g07720, Cc04_g07750, Cc04_g07840, Cc04_g07930, Cc04_g08000, Cc04_g08100, Cc04_g08460, Cc04_g08480, Cc04_g08550, Cc04_g08570, Cc04_g08590, Cc04_g08790, Cc04_g08910, Cc04_g08940, Cc04_g09420, Cc04_g09430, Cc04_g09730, Cc04_g09790, Cc04_g09910, Cc04_g10180, Cc04_g10350, Cc04_g10530, Cc04_g10640, Cc04_g10920, Cc04_g11070,
Cc04_g11140, Cc04_g11160, Cc04_g11250, Cc04_g11260, Cc04_g11270, Cc04_g11310, Cc04_g11410, Cc04_g11440, Cc04_g11610, Cc04_g11730, Cc04_g11910, Cc04_g12050, Cc04_g12060, Cc04_g12070, Cc04_g12680, Cc04_g12730, Cc04_g12940, Cc04_g13200, Cc04_g13460, Cc04_g13480, Cc04_g13500, Cc04_g13510, Cc04_g13560, Cc04_g13930, Cc04_g14040,
Cc04_g14060, Cc04_g14140, Cc04_g15000, Cc04_g15030, Cc04_g15200, Cc04_g15430, Cc04_g15450, Cc04_g15490, Cc04_g15500, Cc04_g15690, Cc04_g15840, Cc04_g15910, Cc04_g15920, Cc04_g15930, Cc04_g15960, Cc04_g16010, Cc04_g16020, Cc04_g16130, Cc04_g16150, Cc04_g16160, Cc04_g16200, Cc04_g16210, Cc04_g16220, Cc04_g16300, Cc04_g16880,
Cc04_g17130, Cc04_g17200, Cc04_g17260, Cc04_g17270, Cc05_g00010, Cc05_g00190, Cc05_g00440, Cc05_g00550, Cc05_g00630, Cc05_g00640, Cc05_g00730, Cc05_g00790, Cc05_g00830, Cc05_g01110, Cc05_g01120, Cc05_g01140, Cc05_g01290, Cc05_g01560, Cc05_g01700, Cc05_g01820, Cc05_g01980, Cc05_g02040, Cc05_g02060, Cc05_g02680, Cc05_g02700,
Cc05_g02840, Cc05_g02880, Cc05_g03010, Cc05_g03090, Cc05_g03350, Cc05_g03550, Cc05_g03600, Cc05_g03690, Cc05_g03700, Cc05_g03930, Cc05_g04460, Cc05_g04600, Cc05_g04620, Cc05_g04790, Cc05_g05030, Cc05_g05240, Cc05_g05330, Cc05_g05700, Cc05_g05710, Cc05_g05930, Cc05_g05980, Cc05_g06640, Cc05_g06670, Cc05_g06680, Cc05_g06740,
Cc05_g06750, Cc05_g07160, Cc05_g07490, Cc05_g07570, Cc05_g07590, Cc05_g07630, Cc05_g07640, Cc05_g07860, Cc05_g08110, Cc05_g08270, Cc05_g08280, Cc05_g08380, Cc05_g08390, Cc05_g08430, Cc05_g08450, Cc05_g08490, Cc05_g08560, Cc05_g09680, Cc05_g09930, Cc05_g09940, Cc05_g10050, Cc05_g10070, Cc05_g10180, Cc05_g10330, Cc05_g10340,
Cc05_g10500, Cc05_g10660, Cc05_g10670, Cc05_g10920, Cc05_g11000, Cc05_g11040, Cc05_g11120, Cc05_g11320, Cc05_g11330, Cc05_g11380, Cc05_g11430, Cc05_g11450, Cc05_g11520, Cc05_g12430, Cc05_g12490, Cc05_g12500, Cc05_g12750, Cc05_g12780, Cc05_g12810, Cc05_g13030, Cc05_g13140, Cc05_g13220, Cc05_g13710, Cc05_g13720, Cc05_g13810,
Cc05_g14070, Cc05_g14380, Cc05_g14440, Cc05_g14450, Cc05_g14480, Cc05_g14760, Cc05_g14800, Cc05_g14960, Cc05_g14970, Cc05_g15070, Cc05_g15130, Cc05_g15180, Cc05_g15270, Cc05_g15430, Cc05_g15450, Cc05_g15500, Cc05_g15530, Cc05_g15580, Cc05_g15630, Cc05_g15710, Cc05_g15720, Cc05_g15740, Cc05_g15760, Cc05_g15820, Cc05_g15870,
Cc05_g15900, Cc05_g15930, Cc05_g15940, Cc05_g15950, Cc05_g16250, Cc05_g16260, Cc05_g16410, Cc05_g16420, Cc05_g16430, Cc05_g16470, Cc05_g16500, Cc05_g16520, Cc06_g00160, Cc06_g00170, Cc06_g00190, Cc06_g00230, Cc06_g00300, Cc06_g00340, Cc06_g00490, Cc06_g00500, Cc06_g00800, Cc06_g00840, Cc06_g00980, Cc06_g01130, Cc06_g01240,
Cc06_g01380, Cc06_g01520, Cc06_g01540, Cc06_g01570, Cc06_g01660, Cc06_g01800, Cc06_g01840, Cc06_g01870, Cc06_g01990, Cc06_g02100, Cc06_g02140, Cc06_g02150, Cc06_g02260, Cc06_g02350, Cc06_g02380, Cc06_g02400, Cc06_g02420, Cc06_g02450, Cc06_g02520, Cc06_g02530, Cc06_g02630, Cc06_g02640, Cc06_g02670, Cc06_g02730, Cc06_g02750,
Cc06_g02790, Cc06_g02860, Cc06_g02990, Cc06_g03010, Cc06_g03120, Cc06_g03180, Cc06_g03230, Cc06_g03300, Cc06_g03420, Cc06_g03460, Cc06_g03530, Cc06_g03670, Cc06_g03680, Cc06_g03730, Cc06_g03860, Cc06_g03910, Cc06_g03960, Cc06_g04030, Cc06_g04120, Cc06_g04150, Cc06_g04260, Cc06_g04460, Cc06_g04740, Cc06_g04870, Cc06_g04910,
Cc06_g05130, Cc06_g05330, Cc06_g05460, Cc06_g05680, Cc06_g05850, Cc06_g06130, Cc06_g06320, Cc06_g06380, Cc06_g06800, Cc06_g07000, Cc06_g07010, Cc06_g07060, Cc06_g07100, Cc06_g07260, Cc06_g07290, Cc06_g07370, Cc06_g07430, Cc06_g07700, Cc06_g07810, Cc06_g07870, Cc06_g08070, Cc06_g08140, Cc06_g08180, Cc06_g08220, Cc06_g08320,
Cc06_g08630, Cc06_g08640, Cc06_g09000, Cc06_g09070, Cc06_g09080, Cc06_g09170, Cc06_g09230, Cc06_g09460, Cc06_g09470, Cc06_g09520, Cc06_g09650, Cc06_g09690, Cc06_g09740, Cc06_g09920, Cc06_g10060, Cc06_g10310, Cc06_g10460, Cc06_g10490, Cc06_g10510, Cc06_g10550, Cc06_g10590, Cc06_g10670, Cc06_g10760, Cc06_g10780, Cc06_g10830,
Cc06_g11120, Cc06_g11150, Cc06_g11160, Cc06_g11190, Cc06_g11240, Cc06_g11280, Cc06_g11290, Cc06_g11360, Cc06_g11410, Cc06_g11460, Cc06_g11510, Cc06_g11770, Cc06_g11780, Cc06_g11790, Cc06_g11810, Cc06_g11850, Cc06_g11910, Cc06_g12180, Cc06_g12270, Cc06_g12400, Cc06_g12410, Cc06_g12580, Cc06_g12770, Cc06_g12800, Cc06_g12830,
Cc06_g13180, Cc06_g13200, Cc06_g13510, Cc06_g13570, Cc06_g13650, Cc06_g13990, Cc06_g14000, Cc06_g14670, Cc06_g14690, Cc06_g14830, Cc06_g15080, Cc06_g15240, Cc06_g15530, Cc06_g15680, Cc06_g16170, Cc06_g16520, Cc06_g16620, Cc06_g17080, Cc06_g17290, Cc06_g17370, Cc06_g17460, Cc06_g17570, Cc06_g17600, Cc06_g17610, Cc06_g17640,
Cc06_g17690, Cc06_g17770, Cc06_g18580, Cc06_g18590, Cc06_g18670, Cc06_g18690, Cc06_g18940, Cc06_g19330, Cc06_g19340, Cc06_g19400, Cc06_g20340, Cc06_g20390, Cc06_g20470, Cc06_g20490, Cc06_g20510, Cc06_g20550, Cc06_g20570, Cc06_g21090, Cc06_g21300, Cc06_g21360, Cc06_g21470, Cc06_g21620, Cc06_g21740, Cc06_g21860, Cc06_g22150,
Cc06_g22190, Cc06_g22370, Cc06_g22380, Cc06_g22660, Cc06_g22720, Cc06_g22760, Cc06_g22860, Cc06_g22870, Cc06_g22900, Cc06_g22950, Cc06_g22960, Cc06_g23020, Cc06_g23030, Cc06_g23490, Cc06_g23700, Cc06_g23870, Cc07_g00030, Cc07_g00040, Cc07_g00150, Cc07_g00170, Cc07_g00250, Cc07_g00260, Cc07_g00280, Cc07_g00420, Cc07_g00470,
Cc07_g00580, Cc07_g00610, Cc07_g00650, Cc07_g00790, Cc07_g00860, Cc07_g00890, Cc07_g00900, Cc07_g00960, Cc07_g00980, Cc07_g01080, Cc07_g01090, Cc07_g01100, Cc07_g01160, Cc07_g01300, Cc07_g01410, Cc07_g01440, Cc07_g01570, Cc07_g01600, Cc07_g01610, Cc07_g01840, Cc07_g02110, Cc07_g02130, Cc07_g02340, Cc07_g02450, Cc07_g02590,
Cc07_g02700, Cc07_g02730, Cc07_g02870, Cc07_g03080, Cc07_g03330, Cc07_g03350, Cc07_g03420, Cc07_g03480, Cc07_g03710, Cc07_g03740, Cc07_g03820, Cc07_g04030, Cc07_g04060, Cc07_g04100, Cc07_g04240, Cc07_g04450, Cc07_g04460, Cc07_g04470, Cc07_g04630, Cc07_g04990, Cc07_g05080, Cc07_g05120, Cc07_g05280, Cc07_g05380, Cc07_g05670,
Cc07_g05790, Cc07_g05880, Cc07_g05900, Cc07_g06010, Cc07_g06180, Cc07_g06200, Cc07_g06220, Cc07_g06230, Cc07_g06280, Cc07_g06400, Cc07_g06510, Cc07_g06720, Cc07_g06800, Cc07_g06860, Cc07_g06950, Cc07_g06960, Cc07_g06980, Cc07_g07040, Cc07_g07440, Cc07_g07450, Cc07_g07520, Cc07_g07590, Cc07_g07600, Cc07_g07670, Cc07_g07680,
Cc07_g07830, Cc07_g07890, Cc07_g07970, Cc07_g08170, Cc07_g08220, Cc07_g08230, Cc07_g08430, Cc07_g08450, Cc07_g08540, Cc07_g08690, Cc07_g08770, Cc07_g08900, Cc07_g08910, Cc07_g08920, Cc07_g08930, Cc07_g09050, Cc07_g09180, Cc07_g09280, Cc07_g09360, Cc07_g09380, Cc07_g09590, Cc07_g09600, Cc07_g09620, Cc07_g09660, Cc07_g09770,
Cc07_g09830, Cc07_g10270, Cc07_g10500, Cc07_g10630, Cc07_g10690, Cc07_g10750, Cc07_g11180, Cc07_g11200, Cc07_g11220, Cc07_g11230, Cc07_g11550, Cc07_g11570, Cc07_g11690, Cc07_g11780, Cc07_g12050, Cc07_g12090, Cc07_g12170, Cc07_g12350, Cc07_g12400, Cc07_g12520, Cc07_g12550, Cc07_g12610, Cc07_g12960, Cc07_g13130, Cc07_g13140,
Cc07_g13260, Cc07_g13300, Cc07_g13310, Cc07_g13470, Cc07_g13490, Cc07_g13600, Cc07_g13950, Cc07_g13980, Cc07_g14030, Cc07_g14260, Cc07_g14450, Cc07_g14560, Cc07_g14610, Cc07_g14630, Cc07_g14650, Cc07_g14880, Cc07_g15080, Cc07_g15140, Cc07_g15220, Cc07_g15240, Cc07_g15380, Cc07_g15500, Cc07_g15770, Cc07_g15980, Cc07_g16010,
Cc07_g16030, Cc07_g16110, Cc07_g16240, Cc07_g16260, Cc07_g16660, Cc07_g16770, Cc07_g16980, Cc07_g16990, Cc07_g17260, Cc07_g17860, Cc07_g17920, Cc07_g17960, Cc07_g18090, Cc07_g18320, Cc07_g18330, Cc07_g18410, Cc07_g18520, Cc07_g18700, Cc07_g18710, Cc07_g18880, Cc07_g19070, Cc07_g19210, Cc07_g19240, Cc07_g19280, Cc07_g19290,
Cc07_g19490, Cc07_g19820, Cc07_g19940, Cc07_g20300, Cc07_g20380, Cc07_g20390, Cc07_g20430, Cc07_g20470, Cc07_g20560, Cc07_g20880, Cc07_g20990, Cc07_g21260, Cc08_g00100, Cc08_g00110, Cc08_g00140, Cc08_g00150, Cc08_g00310, Cc08_g00440, Cc08_g00460, Cc08_g00530, Cc08_g00640, Cc08_g00680, Cc08_g00740, Cc08_g00840, Cc08_g00860,
Cc08_g00870, Cc08_g00900, Cc08_g01300, Cc08_g01380, Cc08_g01710, Cc08_g01730, Cc08_g01930, Cc08_g02270, Cc08_g02290, Cc08_g02300, Cc08_g02400, Cc08_g02580, Cc08_g02620, Cc08_g02820, Cc08_g02840, Cc08_g03010, Cc08_g03020, Cc08_g03220, Cc08_g03230, Cc08_g03240, Cc08_g03500, Cc08_g03540, Cc08_g03680, Cc08_g03760, Cc08_g03820,
Cc08_g03910, Cc08_g04040, Cc08_g04080, Cc08_g04280, Cc08_g04640, Cc08_g05200, Cc08_g05250, Cc08_g05320, Cc08_g05450, Cc08_g05640, Cc08_g05890, Cc08_g05930, Cc08_g06060, Cc08_g06240, Cc08_g06300, Cc08_g06430, Cc08_g06510, Cc08_g07430, Cc08_g07440, Cc08_g07610, Cc08_g07620, Cc08_g07630, Cc08_g07770, Cc08_g07880, Cc08_g08020,
Cc08_g08200, Cc08_g08310, Cc08_g08330, Cc08_g08500, Cc08_g08510, Cc08_g08610, Cc08_g09040, Cc08_g09200, Cc08_g09260, Cc08_g09300, Cc08_g09480, Cc08_g09600, Cc08_g09650, Cc08_g09740, Cc08_g09910, Cc08_g09950, Cc08_g10270, Cc08_g10330, Cc08_g10340, Cc08_g10430, Cc08_g10460, Cc08_g10710, Cc08_g10760, Cc08_g10830, Cc08_g10850,
Cc08_g10900, Cc08_g10910, Cc08_g11330, Cc08_g11430, Cc08_g11540, Cc08_g11760, Cc08_g11790, Cc08_g11900, Cc08_g12180, Cc08_g12590, Cc08_g12820, Cc08_g12970, Cc08_g13050, Cc08_g13070, Cc08_g13260, Cc08_g13300, Cc08_g13310, Cc08_g13520, Cc08_g13550, Cc08_g13900, Cc08_g13970, Cc08_g14070, Cc08_g14420, Cc08_g14490, Cc08_g14610,
Cc08_g14690, Cc08_g15040, Cc08_g15050, Cc08_g15100, Cc08_g15180, Cc08_g15410, Cc08_g15500, Cc08_g15520, Cc08_g15700, Cc08_g15830, Cc08_g15900, Cc08_g16010, Cc08_g16050, Cc08_g16170, Cc08_g16200, Cc08_g16390, Cc08_g16440, Cc08_g16460, Cc08_g16510, Cc08_g16520, Cc08_g16800, Cc08_g16890, Cc08_g16910, Cc08_g16970, Cc08_g17050,
Cc08_g17180, Cc09_g00020, Cc09_g00140, Cc09_g00150, Cc09_g00220, Cc09_g00380, Cc09_g00390, Cc09_g00400, Cc09_g00410, Cc09_g00440, Cc09_g00540, Cc09_g00560, Cc09_g00810, Cc09_g00830, Cc09_g01160, Cc09_g01620, Cc09_g01660, Cc09_g01760, Cc09_g01890, Cc09_g02030, Cc09_g02100, Cc09_g02110, Cc09_g02170, Cc09_g02320, Cc09_g02410,
Cc09_g02490, Cc09_g02740, Cc09_g02780, Cc09_g02810, Cc09_g02890, Cc09_g03150, Cc09_g03250, Cc09_g03390, Cc09_g03400, Cc09_g03560, Cc09_g03840, Cc09_g04100, Cc09_g04180, Cc09_g04310, Cc09_g04340, Cc09_g04420, Cc09_g04600, Cc09_g04610, Cc09_g04840, Cc09_g04960, Cc09_g05420, Cc09_g05480, Cc09_g05530, Cc09_g05850, Cc09_g06050,
Cc09_g06070, Cc09_g06120, Cc09_g06170, Cc09_g06500, Cc09_g06580, Cc09_g06600, Cc09_g06750, Cc09_g06780, Cc09_g06810, Cc09_g06930, Cc09_g06940, Cc09_g07050, Cc09_g07100, Cc09_g07160, Cc09_g07170, Cc09_g07180, Cc09_g07380, Cc09_g07540, Cc09_g07890, Cc09_g08060, Cc09_g08070, Cc09_g08560, Cc09_g08860, Cc09_g09060, Cc09_g09250,
Cc09_g09380, Cc09_g09400, Cc09_g09570, Cc09_g09580, Cc09_g09590, Cc09_g09700, Cc09_g10020, Cc09_g10030, Cc09_g10400, Cc09_g10420, Cc09_g10580, Cc09_g10660, Cc09_g10670, Cc09_g10710, Cc10_g00090, Cc10_g00130, Cc10_g00150, Cc10_g00190, Cc10_g00250, Cc10_g00330, Cc10_g00390, Cc10_g00470, Cc10_g00510, Cc10_g00650, Cc10_g00670,
Cc10_g00680, Cc10_g00710, Cc10_g01000, Cc10_g01210, Cc10_g01230, Cc10_g01390, Cc10_g01420, Cc10_g01740, Cc10_g01880, Cc10_g02060, Cc10_g02120, Cc10_g02310, Cc10_g02410, Cc10_g02440, Cc10_g02610, Cc10_g02700, Cc10_g02710, Cc10_g02740, Cc10_g02840, Cc10_g02950, Cc10_g02960, Cc10_g03020, Cc10_g03130, Cc10_g03250, Cc10_g03260,
Cc10_g03550, Cc10_g03810, Cc10_g04100, Cc10_g04220, Cc10_g04450, Cc10_g04460, Cc10_g04530, Cc10_g04560, Cc10_g04780, Cc10_g04940, Cc10_g05010, Cc10_g05110, Cc10_g05130, Cc10_g05410, Cc10_g05500, Cc10_g05690, Cc10_g05720, Cc10_g06030, Cc10_g06090, Cc10_g06310, Cc10_g06360, Cc10_g06440, Cc10_g06480, Cc10_g06700, Cc10_g06770,
Cc10_g06870, Cc10_g07080, Cc10_g07100, Cc10_g07120, Cc10_g07250, Cc10_g07340, Cc10_g07480, Cc10_g07700, Cc10_g07720, Cc10_g07800, Cc10_g07940, Cc10_g08100, Cc10_g08590, Cc10_g08610, Cc10_g08650, Cc10_g08810, Cc10_g09070, Cc10_g09110, Cc10_g09250, Cc10_g09680, Cc10_g09810, Cc10_g09820, Cc10_g09910, Cc10_g09940, Cc10_g10430,
Cc10_g10580, Cc10_g10650, Cc10_g10690, Cc10_g10800, Cc10_g10860, Cc10_g10950, Cc10_g11190, Cc10_g11490, Cc10_g11660, Cc10_g11770, Cc10_g11960, Cc10_g12040, Cc10_g12200, Cc10_g12430, Cc10_g12550, Cc10_g12570, Cc10_g12580, Cc10_g12660, Cc10_g12850, Cc10_g12880, Cc10_g12940, Cc10_g13300, Cc10_g13480, Cc10_g13540, Cc10_g13610,
Cc10_g13670, Cc10_g13690, Cc10_g13770, Cc10_g13790, Cc10_g14500, Cc10_g14600, Cc10_g14660, Cc10_g14800, Cc10_g14850, Cc10_g14880, Cc10_g14930, Cc10_g14950, Cc10_g15010, Cc10_g15020, Cc10_g15100, Cc10_g15380, Cc10_g15520, Cc10_g15550, Cc10_g15620, Cc10_g15760, Cc10_g15780, Cc10_g15810, Cc10_g15840, Cc10_g15880, Cc10_g15920,
Cc10_g15970, Cc10_g16150, Cc10_g16200, Cc10_g16280, Cc11_g00070, Cc11_g00130, Cc11_g00270, Cc11_g00320, Cc11_g00390, Cc11_g00440, Cc11_g00590, Cc11_g00690, Cc11_g00900, Cc11_g00910, Cc11_g00930, Cc11_g01110, Cc11_g01300, Cc11_g01520, Cc11_g01670, Cc11_g01900, Cc11_g02100, Cc11_g02320, Cc11_g02420, Cc11_g02530, Cc11_g02610,
Cc11_g02710, Cc11_g02720, Cc11_g02940, Cc11_g02950, Cc11_g03040, Cc11_g03050, Cc11_g03150, Cc11_g03230, Cc11_g03280, Cc11_g03360, Cc11_g03550, Cc11_g03570, Cc11_g03660, Cc11_g03930, Cc11_g03970, Cc11_g03980, Cc11_g04080, Cc11_g04340, Cc11_g04490, Cc11_g04560, Cc11_g04740, Cc11_g04770, Cc11_g05490, Cc11_g05860, Cc11_g05900,
Cc11_g06430, Cc11_g06580, Cc11_g06590, Cc11_g06600, Cc11_g06900, Cc11_g06980, Cc11_g07140, Cc11_g07170, Cc11_g07180, Cc11_g07230, Cc11_g07290, Cc11_g07400, Cc11_g07450, Cc11_g08070, Cc11_g08170, Cc11_g08290, Cc11_g08350, Cc11_g08470, Cc11_g08480, Cc11_g08670, Cc11_g08920, Cc11_g09170, Cc11_g09290, Cc11_g09610, Cc11_g09800,
Cc11_g09810, Cc11_g09850, Cc11_g09950, Cc11_g09990, Cc11_g10030, Cc11_g10370, Cc11_g10580, Cc11_g10620, Cc11_g10660, Cc11_g10730, Cc11_g10790, Cc11_g10800, Cc11_g10940, Cc11_g11450, Cc11_g11710, Cc11_g12070, Cc11_g12090, Cc11_g12100, Cc11_g12130, Cc11_g12160, Cc11_g12270, Cc11_g12450, Cc11_g12540, Cc11_g12680, Cc11_g12740,
Cc11_g12750, Cc11_g12760, Cc11_g12840, Cc11_g13220, Cc11_g13290, Cc11_g13320, Cc11_g13520, Cc11_g13620, Cc11_g13650, Cc11_g13710, Cc11_g13800, Cc11_g13920, Cc11_g14000, Cc11_g14060, Cc11_g14200, Cc11_g14300, Cc11_g14310, Cc11_g14540, Cc11_g14620, Cc11_g14690, Cc11_g14740, Cc11_g14840, Cc11_g14910, Cc11_g14970, Cc11_g14990,
Cc11_g15150, Cc11_g15230, Cc11_g15300, Cc11_g15600, Cc11_g15610, Cc11_g15660, Cc11_g15700, Cc11_g15750, Cc11_g16090, Cc11_g16100, Cc11_g16130, Cc11_g16140, Cc11_g16170, Cc11_g16260, Cc11_g16610, Cc11_g16650, Cc11_g16670, Cc11_g16750, Cc11_g16780, Cc11_g16910, Cc11_g16920, Cc11_g16990, Cc11_g17010, Cc11_g17050, Cc11_g17070,
Cc11_g17350, Cc11_g17370, Cc11_g17510

Regulon: Cc10_g09120 targets
